A KEGG organism pathway
Organism: Pantherophis guttatus (corn snake) (Eukaryotes > Animals > Reptiles > Squamata)
Derived from the reference map by orthology, which does not show that the pathway is active here.

## Reaction sequence 1
(1) Ammonia => Carbamoyl phosphate. 2 ATP + Ammonia + CO2 + H2O <=> 2 ADP + Orthophosphate + Carbamoyl phosphate (R00149, EC 6.3.4.16). Catalysed by carbamoyl-phosphate synthase (ammonia): CPS1 (117674372).
(2) Carbamoyl phosphate + L-Ornithine => L-Citrulline. Carbamoyl phosphate + L-Ornithine <=> Orthophosphate + L-Citrulline (R01398, EC 2.1.3.3). Catalysed by ornithine carbamoyltransferase: OTC (117669376).
(3) L-Citrulline + L-Aspartate => N-(L-Arginino)succinate. ATP + L-Citrulline + L-Aspartate <=> AMP + Diphosphate + N-(L-Arginino)succinate (R01954, EC 6.3.4.5). Catalysed by argininosuccinate synthase: ASS1 (117676557).
(4) N-(L-Arginino)succinate => L-Arginine + Fumarate. N-(L-Arginino)succinate <=> Fumarate + L-Arginine (R01086, EC 4.3.2.1). Catalysed by argininosuccinate lyase: ASL (117667533).
(5) L-Arginine => L-Ornithine + Urea. L-Arginine + H2O <=> L-Ornithine + Urea (R00551, EC 3.5.3.1). Catalysed by arginase: ARG2 (117665565).

## Reaction sequence 2 (genes listed for only part of it)
(1) Ammonia => L-Glutamine. ATP + L-Glutamate + Ammonia <=> ADP + Orthophosphate + L-Glutamine (R00253, EC 6.3.1.2). Catalysed by glutamine synthetase: GLUL (117661133), 117670269.
(2) L-Glutamine => Carbamoyl phosphate. 2 ATP + L-Glutamine + HCO3- + H2O <=> 2 ADP + Orthophosphate + L-Glutamate + Carbamoyl phosphate (R00575, EC 6.3.5.5). Catalysed by carbamoyl-phosphate synthase / aspartate carbamoyltransferase / dihydroorotase: CAD (117667631).
(3) Carbamoyl phosphate => L-Citrulline. Reaction R01398 (OTC), as in step 2 of reaction sequence 1.
(4) L-Citrulline => N-(L-Arginino)succinate. Reaction R01954 (ASS1), as in step 3 of reaction sequence 1.
(5) N-(L-Arginino)succinate => L-Arginine. Reaction R01086 (ASL), as in step 4 of reaction sequence 1.
(6) L-Arginine => CO2 + Ammonia. Reaction R13308. No gene is listed for this step.

## Further reactions
* N-Acetylornithine => L-Ornithine. N-Acetylornithine + H2O <=> Acetate + L-Ornithine (R00669, EC 3.5.1.14). Catalysed by aminoacylase: ACY1 (117678529).
* L-Glutamate <=> Ammonia. L-Glutamate + NAD+ + H2O <=> 2-Oxoglutarate + Ammonia + NADH + H+ (R00243, EC 1.4.1.3). Catalysed by glutamate dehydrogenase (NAD(P)+): GLUD1 (117676133), 117680171.
* L-Glutamate <=> Ammonia. L-Glutamate + NADP+ + H2O <=> 2-Oxoglutarate + Ammonia + NADPH + H+ (R00248, EC 1.4.1.3). Catalysed by glutamate dehydrogenase (NAD(P)+): GLUD1, 117680171.
* L-Arginine <=> L-Citrulline. 2 L-Arginine + 4 Oxygen + 3 NADPH + 3 H+ <=> 2 Nitric oxide + 2 L-Citrulline + 3 NADP+ + 4 H2O (R00557, EC 1.14.13.39). Catalysed by nitric-oxide synthase, brain: NOS1 (117657845); nitric-oxide synthase, inducible: NOS2 (117667437); nitric-oxide synthase, endothelial: NOS3 (117669221).
* L-Glutamine => Ammonia. L-Glutamine + H2O <=> L-Glutamate + Ammonia (R00256, EC 3.5.1.2, 6.3.5.5). Catalysed by glutaminase: GLS2 (117662773), GLS (117672694); carbamoyl-phosphate synthase / aspartate carbamoyltransferase / dihydroorotase: CAD.
* 2-Oxoglutarate => L-Glutamate. L-Alanine + 2-Oxoglutarate <=> Pyruvate + L-Glutamate (R00258, EC 2.6.1.2). Catalysed by alanine transaminase: GPT (117666946), GPT2 (117670917).
* 2-Oxoglutarate => L-Glutamate. L-Aspartate + 2-Oxoglutarate <=> Oxaloacetate + L-Glutamate (R00355, EC 2.6.1.1). Catalysed by aspartate aminotransferase, cytoplasmic: GOT1L1 (117676958), GOT1 (117678579); aspartate aminotransferase, mitochondrial: GOT2 (117670458).

This pathway is Arginine biosynthesis - Pantherophis guttatus (corn snake).
KEGG pathway pgut00220
Class: Metabolism > Amino acid metabolism

## Modules complete in this genome
* Urea cycle (M00029)
* Arginine biosynthesis, ornithine => arginine (M00844)
